# Polyamine metabolism > putrescine biosynthesis > plastidial/nuclear pathway > arginine decarboxylase

Organism: Triticum dicoccoides
Source: MapMan bin assignment (PLAZA 5.0)

Genes assigned to this bin (6):
LOC119274559, LOC119287948, LOC119315729, LOC119332220, LOC119358812, TRIDC5BG025370

Identifier: 8.1.1.1
Parent bin: Polyamine metabolism > putrescine biosynthesis > plastidial/nuclear pathway
